Phospholipid metabolism in Priestia aryabhattai

Class: Lipid metabolism. Proteins placed by automatic annotation (unreviewed entries).

Member: acyl phosphate:glycerol-3-phosphate acyltransferase (EC 2.3.1.275). Genes: plsY (HNP21_000944, A0A7W3N7Q2), plsY (HNP21_001193, A0A7W3RDQ8)
  an acyl phosphate + sn-glycerol 3-phosphate = a 1-acyl-sn-glycero-3-phosphate + phosphate [RHEA:34075]
Member: phosphate acyltransferase (EC 2.3.1.274). Genes: plsX (HNP21_003798, A0A7W3NCZ4)
  a fatty acyl-[ACP] + phosphate = an acyl phosphate + holo-[ACP] [RHEA:42292]
